A KEGG organism pathway
Organism: Lucilia cuprina (Australian sheep blowfly) (Eukaryotes > Animals > Insects > Diptera)
The steps and any description are KEGG's general ones. This genome's genes are matched to them by orthology.
Only part of this genome's gene assignments is listed here.

Interactions and regulation (reference wiring, genes placed by orthology)
Key: -> activation, -| inhibition, => induced expression, =| repressed expression, --- binding, -+- dissociation, ..> indirect effect, -/- lost interaction, ... state change.
arm is linked to alpha-Cat (relation type not given)
Src64B -> Cortactin; Fak
Cortactin -> 111681145 [DNM1_3]
mys/111675728 [ITGB1] -> Ilk
Ilk phosphorylates Pax
Pax -> 111675454 [ACTB_G1] group (111675454 [ACTB_G1], 111675670 [ACTB_G1], 111678903 [ACTB_G1], 111686194 [ACTB_G1], 111690227 [ACTB_G1])
Pi3K21B/Pi3K92E -> Cdc42/111680105 [CDC42]
Cdc42/111680105 [CDC42] -> WASp
WASp -> Arp2 group (Arp2, Arp3, Arpc5, Arpc4, Arpc3A, Arpc1, 111681075 [ARPC2])
Arp2 group -> 111675454 [ACTB_G1] group
Crk -> mbc
mbc -> Mtl group (Mtl, RhoL, Rac2, Rac1, 124419828 [RAC1])
Ced-12 -> mbc
Rho1 -> 111675454 [ACTB_G1] group
Vinc -> 111675454 [ACTB_G1] group

Genes
Pi3K92E (111678878): phosphatidylinositol 4,5-bisphosphate 3-kinase catalytic subunit beta isoform [K00922; EC 2.7.1.153]
111681145: dynamin [K01528; EC 3.6.5.5]
arm (111681485): catenin beta 1 [K02105]
Pi3K21B (111686430): phosphatidylinositol 3-kinase regulatory subunit gamma [K02649]
Mtl (111681976): ras-related C3 botulinum toxin substrate 1 isoform X1 [K04392]
RhoL (111683580): ras-like GTP-binding protein RhoL isoform X1 [K04392]
Rac2 (111684828): ras-related protein Rac2 [K04392]
Rac1 (111685708): ras-related protein Rac1 [K04392]
124419828: ras-like GTP-binding protein RhoL [K04392]
111680105: cell division control protein 42 homolog [K04393]
Cdc42 (111680243): cdc42 homolog [K04393]
Crk (111686390): C-crk adapter molecule crk [K04438]
Rho1 (111681716): ras-like GTP-binding protein Rho1 isoform X1 [K04513]
Chc (111678708): clathrin heavy chain isoform X2 [K04646]
Cbl (111677441): E3 ubiquitin-protein ligase CBL-B-B [K04707; EC 2.3.2.27]
alpha-Cat (111687166): catenin alpha [K05691]
111675454: actin, indirect flight muscle [K05692]
111675670: actin-87E [K05692]
111678903: actin-5C [K05692]
111686194: actin-5, muscle-specific [K05692]
111690227: actin-57B [K05692]
Vinc (111681449): vinculin isoform X1 [K05700]
Src64B (111677239): tyrosine-protein kinase Src64B [K05704; EC 2.7.10.2]
mys (111675723): integrin beta-PS isoform X1 [K05719]
111675728: integrin beta-PS-like [K05719]
Fak (111677048): focal adhesion kinase 1 [K05725; EC 2.7.10.2]
Arpc5 (111679209): actin-related protein 2\/3 complex subunit 5-C [K05754]
Arpc4 (111682315): actin-related protein 2\/3 complex subunit 4 [K05755]
Arpc3A (111678389): actin-related protein 2\/3 complex subunit 3 [K05756]
Arpc1 (111680011): actin-related protein 2\/3 complex subunit 1A-B [K05757]
111681075: actin-related protein 2\/3 complex subunit 2 [K05758]
Pax (111675010): paxillin [K05760]
Cortactin (111684773): src substrate cortactin [K06106]
Ilk (111683614): integrin-linked protein kinase [K06272; EC 2.7.11.1]
Shc (111682809): SHC-transforming protein 1 [K06279]
Ced-12 (111684482): engulfment and cell motility protein 1 [K12366]
mbc (111690482): dedicator of cytokinesis protein 1 isoform X1 [K13708]
PolZ2 (111679368): mitotic spindle assembly checkpoint protein MAD2B [K13728]
111685401: septin-2-like [K16939]
111682786: sporulation-regulated protein 28 [K16942]
Arp2 (111679104): actin-related protein 2 isoform X1 [K17260]
Arp3 (111680991): actin-related protein 3 [K18584]
WASp (111690966): neural Wiskott-Aldrich syndrome protein [K23612]

The pathway described above: Bacterial invasion of epithelial cells - Lucilia cuprina (Australian sheep blowfly)
KEGG pathway lcq05100
Class: Human Diseases > Infectious disease: bacterial
